Organism: Polarella glacialis. Proteins placed by automatic annotation (unreviewed entries).

Other members. Genes: PGLA1383_LOCUS2521 (A0A813D6L5), PGLA1383_LOCUS22833 (A0A813EU47), PGLA1383_LOCUS23381 (A0A813F1T8), PGLA1383_LOCUS34525 (A0A813G2E1), PGLA1383_LOCUS44510 (A0A813GVI8), PGLA1383_LOCUS46751 (A0A813GYP0), PGLA1383_LOCUS48222 (A0A813H3N5), PGLA1383_LOCUS48769 (A0A813H593), PGLA1383_LOCUS50134 (A0A813H9G2), PGLA1383_LOCUS51396 (A0A813HE83)

Pathway: glycosylphosphatidylinositol-anchor biosynthesis (glycolipid biosynthesis) in Polarella glacialis.
